External stimuli response > light > UV-B light > photoreceptor (UVR8)
Aegilops tauschii, MapMan bin assignment (PLAZA 5.0)

Identifier: 26.1.3.1
Parent bin: External stimuli response > light > UV-B light

Genes assigned to this bin (2):
- AET2Gv20693600
- AET6Gv20391900
